L-homocysteine biosynthesis in Micrococcus luteus NCTC 2665

Class: Amino-acid biosynthesis. Proteins placed by automatic annotation (unreviewed entries).

Sub-pathway: L-homocysteine from S-adenosyl-L-homocysteine
Step 1 of 1: adenosylhomocysteinase (EC 3.13.2.1). Genes: ahcY (Mlut_05310, C5C9B9)
  S-adenosyl-L-homocysteine + H2O = L-homocysteine + adenosine [RHEA:21708]
